Pathway: Non-small cell lung cancer - Budorcas taxicolor (takin)
KEGG pathway btax05223
Organism: Budorcas taxicolor (takin) (Eukaryotes > Animals > Mammals > Artiodactyla)
The steps and any description are KEGG's general ones. This genome's genes are matched to them by orthology.
Class: Human Diseases > Cancer: specific types

Lung cancer is a leading cause of cancer death among men and women in industrialized countries. Non-small-cell lung cancer (NSCLC) accounts for approximately 85% of lung cancer and represents a heterogeneous group of cancers, consisting mainly of squamous cell (SCC), adeno (AC) and large-cell carcinoma. Molecular mechanisms altered in NSCLC include activation of oncogenes, such as K-RAS, EGFR and EML4-ALK, and inactivation of tumorsuppressor genes, such as p53, p16INK4a, RAR-beta, and RASSF1. Point mutations within the K-RAS gene inactivate GTPase activity and the p21-RAS protein continuously transmits growth signals to the nucleus. Mutations or overexpression of EGFR leads to a proliferative advantage. EML4-ALK fusion leads to constitutive ALK activation, which causes cell proliferation, invasion, and inhibition of apoptosis. Inactivating mutation of p53 can lead to more rapid proliferation and reduced apoptosis. The protein encoded by the p16INK4a inhibits formation of CDK-cyclin-D complexes by competitive binding of CDK4 and CDK6. Loss of p16INK4a expression is a common feature of NSCLC. RAR-beta is a nuclear receptor that bears vitamin-A-dependent transcriptional activity. RASSF1A is able to form heterodimers with Nore-1, an RAS effector.Therefore loss of RASSF1A might shift the balance of RAS activity towards a growth-promoting effect.

Interactions and regulation (reference wiring, genes placed by orthology):
* Key: -> activation, -| inhibition, => induced expression, =| repressed expression, --- binding, -+- dissociation, ..> indirect effect, -/- lost interaction, ... state change.
* Retinoate/9-cis-Retinoic acid -/- the complex of RARB + RXRA/RXRB/RXRG
* the complex of RASSF1 + RASSF5 -/- STK4
* 128052529 [CDKN2A] -/- the complex of CDK4/CDK6 + CCND1
* the complex of CDK4/CDK6 + CCND1 phosphorylates RB1
* KRAS -> RASSF1; PIK3CB group (PIK3CB, PIK3CD, PIK3CA, PIK3R3, PIK3R2, PIK3R1); BRAF/RAF1/ARAF
* RASSF1 --- RASSF5
* RASSF1 -/- CCND1
* PIK3CB group -> Phosphatidylinositol-3,4,5-trisphosphate
* Phosphatidylinositol-3,4,5-trisphosphate -> AKT3/AKT2/AKT1; PDPK1
* PDPK1 -> AKT3/AKT2/AKT1 (phosphorylation)
* AKT3/AKT2/AKT1 -| BAD; CASP9; FOXO3 (phosphorylation)
* BRAF/RAF1/ARAF -> MAP2K1/MAP2K2 (phosphorylation)
* MAP2K1/MAP2K2 -> MAPK3/MAPK1 (phosphorylation)
* MAPK3/MAPK1 => CCND1
* E2F1/E2F2/E2F3 -+- RB1
* EGF -> EGFR; ERBB2
* ERBB2 -> GRB2; PIK3CB/PIK3CD/PIK3CA
* ERBB2 -> PLCG1/PLCG2 (phosphorylation)
* GRB2 -> SOS2/SOS1
* SOS2/SOS1 -> HRAS/KRAS/NRAS
* HRAS/KRAS/NRAS -> BRAF/RAF1/ARAF
* PLCG1/PLCG2 -> Calcium cation; Diacylglycerol
* Diacylglycerol -> PRKCA/PRKCB/PRKCG
* PRKCA/PRKCB/PRKCG -> BRAF/RAF1/ARAF
* Calcium cation -> PRKCA/PRKCB/PRKCG
* PIK3CB/PIK3CD/PIK3CA -> Phosphatidylinositol-3,4,5-trisphosphate
* EGFR -> GRB2; PIK3CB/PIK3CD/PIK3CA
* EGFR -> PLCG1/PLCG2 (phosphorylation)
* TGFA -> EGFR; ERBB2
* HGF -> MET
* MET -> GRB2; PIK3CB/PIK3CD/PIK3CA
* TP53/128049822 [TP53] -/- CDKN1A; GADD45A/GADD45B/GADD45G; BAX; BAK1; DDB2; POLK
* EML4/ALK -> PIK3CB/PIK3CD/PIK3CA; JAK3
* EML4/ALK -> HRAS/KRAS/NRAS (indirect effect)
* JAK3 -> STAT3/STAT5B/128065012 [STAT5A] (phosphorylation)
* KIF5A group (KIF5A, KIF5B, KIF5C, RET) is linked to HRAS/KRAS/NRAS (relation type not given)

Genes:
* PIK3CB (128045803): phosphatidylinositol 4,5-bisphosphate 3-kinase catalytic subunit beta isoform [K00922; EC 2.7.1.153]
* PIK3CD (128061813): phosphatidylinositol 4,5-bisphosphate 3-kinase catalytic subunit delta isoform isoform X1 [K00922; EC 2.7.1.153]
* PIK3CA (128068699): phosphatidylinositol 4,5-bisphosphate 3-kinase catalytic subunit alpha isoform [K00922; EC 2.7.1.153]
* PLCG1 (128058189): 1-phosphatidylinositol 4,5-bisphosphate phosphodiesterase gamma-1 isoform X1 [K01116; EC 3.1.4.11]
* FHIT (128050893): bis(5'-adenosyl)-triphosphatase [K01522; EC 3.6.1.29]
* CDK4 (128047322): cyclin-dependent kinase 4 [K02089; EC 2.7.11.22]
* CDK6 (128046639): cyclin-dependent kinase 6 [K02091; EC 2.7.11.22]
* BAD (128068977): bcl2-associated agonist of cell death [K02158]
* BAX (128064207): apoptosis regulator BAX [K02159]
* PIK3R3 (128044474): phosphatidylinositol 3-kinase regulatory subunit gamma [K02649]
* PIK3R2 (128050540): phosphatidylinositol 3-kinase regulatory subunit beta [K02649]
* PIK3R1 (128066235): phosphatidylinositol 3-kinase regulatory subunit alpha [K02649]
* PRKCA (128065393): protein kinase C alpha type isoform X1 [K02677; EC 2.7.11.13]
* HRAS (128068689): GTPase HRas isoform X1 [K02833]
* SOS2 (128053892): son of sevenless homolog 2 [K03099]
* SOS1 (128055374): son of sevenless homolog 1 [K03099]
* POLK (128053849): LOW QUALITY PROTEIN: DNA polymerase kappa [K03511; EC 2.7.7.7]
* EGF (128050008): LOW QUALITY PROTEIN: pro-epidermal growth factor [K04357]
* EGFR (128051614): epidermal growth factor receptor isoform X1 [K04361; EC 2.7.10.1]
* GRB2 (128064562): growth factor receptor-bound protein 2 [K04364]
* BRAF (128046969): serine/threonine-protein kinase B-raf isoform X1 [K04365; EC 2.7.11.1]
* RAF1 (128043403): RAF proto-oncogene serine/threonine-protein kinase isoform X1 [K04366; EC 2.7.11.1]
* MAP2K1 (128054045): dual specificity mitogen-activated protein kinase kinase 1 [K04368; EC 2.7.12.2]
* MAP2K2 (128050664): dual specificity mitogen-activated protein kinase kinase 2 [K04369; EC 2.7.12.2]
* MAPK3 (128043958): mitogen-activated protein kinase 3 [K04371; EC 2.7.11.24]
* MAPK1 (128062160): mitogen-activated protein kinase 1 [K04371; EC 2.7.11.24]
* CASP9 (128061241): caspase-9 [K04399; EC 3.4.22.62]
* GADD45A (128044871): growth arrest and DNA damage-inducible protein GADD45 alpha [K04402]
* GADD45B (128050874): growth arrest and DNA damage-inducible protein GADD45 beta [K04402]
* GADD45G (128052323): growth arrest and DNA damage-inducible protein GADD45 gamma [K04402]
* STK4 (128058469): serine/threonine-protein kinase 4 [K04411]
* 128049822: LOW QUALITY PROTEIN: cellular tumor antigen p53-like [K04451]
* TP53 (128064672): cellular tumor antigen p53 [K04451]
* AKT3 (128061491): RAC-gamma serine/threonine-protein kinase [K04456; EC 2.7.11.1]
* AKT2 (128063870): RAC-beta serine/threonine-protein kinase [K04456; EC 2.7.11.1]
* AKT1 (128067048): RAC-alpha serine/threonine-protein kinase [K04456; EC 2.7.11.1]
* CCND1 (128069030): G1/S-specific cyclin-D1 [K04503]
* STAT3 (128065049): signal transducer and activator of transcription 3 isoform X1 [K04692]
* ERBB2 (128064538): receptor tyrosine-protein kinase erbB-2 [K05083; EC 2.7.10.1]
* MET (128046469): hepatocyte growth factor receptor [K05099; EC 2.7.10.1]
* ALK (128055717): ALK tyrosine kinase receptor [K05119; EC 2.7.10.1]
* RET (128048891): proto-oncogene tyrosine-protein kinase receptor Ret isoform X1 [K05126; EC 2.7.10.1]
* HGF (128046678): hepatocyte growth factor [K05460]
* PLCG2 (128063111): 1-phosphatidylinositol 4,5-bisphosphate phosphodiesterase gamma-2 [K05859; EC 3.1.4.11]
* PDPK1 (128060129): 3-phosphoinositide-dependent protein kinase 1 [K06276; EC 2.7.11.1]
* RB1 (128057539): retinoblastoma-associated protein isoform X1 [K06618]
* E2F3 (128056580): transcription factor E2F3 [K06620]
* 128052529: cyclin-dependent kinase inhibitor 2A [K06621]
* CDKN1A (128056953): cyclin-dependent kinase inhibitor 1 [K06625]
* KRAS (128047937): GTPase KRas [K07827]
* NRAS (128044537): GTPase NRas [K07828]
* RASSF5 (128061699): ras association domain-containing protein 5 [K08015]
* RXRA (128056978): retinoic acid receptor RXR-alpha isoform X1 [K08524]
* RXRB (128055533): retinoic acid receptor RXR-beta isoform X1 [K08525]
* RXRG (128044655): retinoic acid receptor RXR-gamma isoform X1 [K08526]
* RARB (128068408): retinoic acid receptor beta [K08528]
* TGFA (128055664): protransforming growth factor alpha [K08774]
* ARAF (128070468): serine/threonine-protein kinase A-Raf isoform X1 [K08845; EC 2.7.11.1]
* E2F2 (128043619): transcription factor E2F2 [K09389]
* FOXO3 (128053483): forkhead box protein O3 [K09408]
* RASSF1 (128046391): Ras association domain-containing protein 1 [K09850]
* DDB2 (128059803): DNA damage-binding protein 2 isoform X1 [K10140]
* KIF5A (128047545): kinesin heavy chain [K10396; EC 5.6.1.3]
* KIF5B (128058018): kinesin-1 heavy chain [K10396; EC 5.6.1.3]
* KIF5C (128069375): kinesin heavy chain [K10396; EC 5.6.1.3]
* JAK3 (128051234): tyrosine-protein kinase JAK3 [K11218; EC 2.7.10.2]
* 128065012: signal transducer and activator of transcription 5A [K11223]
* STAT5B (128064838): signal transducer and activator of transcription 5B isoform X1 [K11224]
* BAK1 (128056082): bcl-2 homologous antagonist/killer isoform X1 [K14021]
* EML4 (128055393): echinoderm microtubule-associated protein-like 4 [K15420]
* E2F1 (128058399): transcription factor E2F1 [K17454]
* PRKCB (128066420): protein kinase C beta type [K19662; EC 2.7.11.13]
* PRKCG (128063096): protein kinase C gamma type [K19663; EC 2.7.11.13]
